copper transport II

Organism: Micromonas pusilla CCMP1545
Source: MpusillaCyc enzyme list, placed on PMN pathways by enzyme name (computationally predicted pathway/genome database)

Identifier: PWY-6137
Synonyms: copper transport in roots
Pathway class: Transport
Evidence in the reference record: experimental
References: PMID 18701674

Summary (from the reference record of this pathway):
Copper is an important element that particpates in a number of enzymatic reactions; in photorespiration, elctron transport, in ethylene signalling and many other metabolic processes that have copper containing enzymes catalyzing various reactions [PMID 18701674]. A number P-Type ATPases have been characterized in plant species that regulate Cu2+. The Cu2+ homeostasis has been studied in different organs of Arabidopsis thaliana, and the Cu2+ regulation in shoots is shown in copper transport I. In the above copper transport II, the Cu2+ accumulation, tolerance and avoidance of toxicity that occurs in roots of Arabidopsis thaliana is known to be distinct from copper transport I. Attempts to breed Cu2+ tolerant varietes has been taken up and the genetic mechanism underlying Cu2+ regulation understood so that it can be transferred to commericially important plants, in addition to being used in land reclaimation projects of areas that have become contaminated due to high concentrations of heavy metals [PMID 18701674].

Steps:
1. Cu2+ [in] + ATP [in] + H2O [in] => Cu2+ [out] + ADP [in] + phosphate [in] + H+ [in] (EC 7.2.2.9; TRANS-RXN-178)
   enzyme: copper-transporting ATPase, encoded by MICPUC2.EUGENE.0000100405

Genes (1): MICPUC2.EUGENE.0000100405
